Organism: Mus musculus (translated from human by orthology)
Evidence: text mining, prediction, high-throughput screens or automatic expansion of pathway diagrams; not curated as such by hand

Text-mined or predicted regulation:
1. Cdk1 (Cyclin-dependent kinase 1) acts on [this gene product] [NetworKIN; PMID 17570479]
2. Transcription factors without a cited paper, each regulates transcription of [this gene product]: Brca1, Zbtb33 [ENCODE-proximal]; Cebpa, Egr1, Hnf4a, Stat1, Vdr [PAZAR, DoRothEA confidence D]; Ets1 [ENCODE-proximal, PAZAR, DoRothEA confidence D]; Hbp1 [ReMap, DoRothEA confidence D]; Myc [RegNetwork, TRED, DoRothEA confidence D]
3. Phosphorylation at Ser177 by Cdk1 [KEA; PMID 17570479]

Target: Coasy
Identifier: Q9DBL7
Protein name: Bifunctional coenzyme A synthase